Pathway: Pyruvate metabolism - Thermoflavifilum sp.
KEGG pathway theo00620
Organism: Thermoflavifilum sp. (Prokaryotes > Bacteria > Bacteroidota > Thermoflavifilum)
Projected from a reference pathway through KEGG orthologs, so not all of it need apply to this organism.
Class: Metabolism > Carbohydrate metabolism

Pyruvate oxidation, pyruvate => acetyl-CoA (module M00307, complete in this genome):
Step 1: Pyruvate + Thiamin diphosphate => 2-(alpha-Hydroxyethyl)thiamine diphosphate. Pyruvate + Thiamin diphosphate <=> 2-(alpha-Hydroxyethyl)thiamine diphosphate + CO2 (R00014, EC 1.2.4.1). Catalysed by pyruvate dehydrogenase E1 component subunit alpha: pdhA (IMW88_09040); pyruvate dehydrogenase E1 component subunit beta: IMW88_08525.
Step 2: 2-(alpha-Hydroxyethyl)thiamine diphosphate + Enzyme N6-(lipoyl)lysine <=> [Dihydrolipoyllysine-residue acetyltransferase] S-acetyldihydrolipoyllysine + Thiamin diphosphate (R03270, EC 1.2.4.1). Catalysed by pyruvate dehydrogenase E1 component subunit alpha: pdhA; pyruvate dehydrogenase E1 component subunit beta: IMW88_08525.
Step 3: [Dihydrolipoyllysine-residue acetyltransferase] S-acetyldihydrolipoyllysine <=> Acetyl-CoA + Enzyme N6-(dihydrolipoyl)lysine. Acetyl-CoA + Enzyme N6-(dihydrolipoyl)lysine <=> CoA + [Dihydrolipoyllysine-residue acetyltransferase] S-acetyldihydrolipoyllysine (R02569, EC 2.3.1.12). Catalysed by pyruvate dehydrogenase E2 component (dihydrolipoyllysine-residue acetyltransferase): IMW88_05450.
  Alternative to steps 1-3: Pyruvate => Acetyl-CoA. Pyruvate + CoA + NAD+ <=> Acetyl-CoA + CO2 + NADH + H+ (R00209, EC 1.2.1.104). Catalysed by pyruvate dehydrogenase E1 component subunit alpha: pdhA; pyruvate dehydrogenase E1 component subunit beta: IMW88_08525; dihydrolipoyl dehydrogenase: lpdA (IMW88_11090); pyruvate dehydrogenase E2 component (dihydrolipoyllysine-residue acetyltransferase): IMW88_05450. Alternatively: 2 Reduced ferredoxin + Acetyl-CoA + CO2 + 2 H+ <=> 2 Oxidized ferredoxin + Pyruvate + CoA (R01196, EC 1.2.7.11). Catalysed by 2-oxoglutarate/2-oxoacid ferredoxin oxidoreductase subunit beta: IMW88_02695.
Step 4: Enzyme N6-(dihydrolipoyl)lysine <=> Enzyme N6-(lipoyl)lysine. Enzyme N6-(dihydrolipoyl)lysine + NAD+ <=> Enzyme N6-(lipoyl)lysine + NADH + H+ (R07618, EC 1.8.1.4). Catalysed by dihydrolipoyl dehydrogenase: lpdA.

CAM (Crassulacean acid metabolism), dark (module M00168, complete in this genome):
Step 1: Phosphoenolpyruvate + CO2 => Oxaloacetate. Orthophosphate + Oxaloacetate <=> H2O + Phosphoenolpyruvate + CO2 (R00345, EC 4.1.1.31). Catalysed by phosphoenolpyruvate carboxylase: IMW88_02085.
Step 2: Oxaloacetate <=> (S)-Malate. (S)-Malate + NAD+ <=> Oxaloacetate + NADH + H+ (R00342, EC 1.1.1.37). Catalysed by malate dehydrogenase: mdh (IMW88_11230).

Further reactions:
  (S)-Malate <=> Pyruvate + CO2. (S)-Malate + NADP+ <=> Pyruvate + CO2 + NADPH + H+ (R00216, EC 1.1.1.40). Catalysed by malate dehydrogenase (oxaloacetate-decarboxylating)(NADP+): IMW88_03335.
  Phosphoenolpyruvate => Pyruvate. ATP + Pyruvate <=> ADP + Phosphoenolpyruvate (R00200, EC 2.7.1.40). Catalysed by pyruvate kinase: pyk (IMW88_10965).
  Acetate <=> Acetyl adenylate. ATP + Acetate <=> Diphosphate + Acetyl adenylate (R00316, EC 6.2.1.1). Catalysed by acetyl-CoA synthetase: acs (IMW88_02675).
  Acetyl adenylate <=> Acetyl-CoA. Acetyl adenylate + CoA <=> AMP + Acetyl-CoA (R00236, EC 6.2.1.1). Catalysed by acetyl-CoA synthetase: acs.
  Acetyl-CoA => Acetoacetyl-CoA. 2 Acetyl-CoA <=> CoA + Acetoacetyl-CoA (R00238, EC 2.3.1.9). Catalysed by acetyl-CoA C-acetyltransferase: IMW88_00140.
  Acetyl-CoA => Malonyl-CoA. ATP + Acetyl-CoA + HCO3- <=> ADP + Orthophosphate + Malonyl-CoA (R00742, EC 6.4.1.2). Catalysed by acetyl-CoA carboxylase, biotin carboxylase subunit: accC (IMW88_11210); acetyl-CoA carboxylase carboxyl transferase subunit alpha: IMW88_00600; acetyl-CoA carboxylase carboxyl transferase subunit beta: IMW88_00225; acetyl-CoA carboxylase biotin carboxyl carrier protein: accB (IMW88_11215).
  Acetyl-CoA => alpha-Isopropylmalate. alpha-Isopropylmalate + CoA <=> Acetyl-CoA + 3-Methyl-2-oxobutanoic acid + H2O (R01213, EC 2.3.3.13). Catalysed by 2-isopropylmalate synthase: IMW88_09360.
  Oxaloacetate <=> Phosphoenolpyruvate. ATP + Oxaloacetate <=> ADP + Phosphoenolpyruvate + CO2 (R00341, EC 4.1.1.49). Catalysed by phosphoenolpyruvate carboxykinase (ATP): IMW88_01000.
  Phosphoenolpyruvate => Pyruvate. Nucleoside triphosphate + Pyruvate <=> NDP + Phosphoenolpyruvate (R02320, EC 2.7.1.40). Catalysed by pyruvate kinase: pyk.
  (S)-Malate <=> Fumarate. (S)-Malate <=> Fumarate + H2O (R01082, EC 4.2.1.2). Catalysed by fumarate hydratase, class II: fumC (IMW88_02595).
  Ethanol <=> Acetaldehyde. Ethanol + NADP+ <=> Acetaldehyde + NADPH + H+ (R00746, EC 1.1.1.2). Catalysed by alcohol dehydrogenase (NADP+): IMW88_00410.
  Ethanol <=> Acetaldehyde. Ethanol + NAD+ <=> Acetaldehyde + NADH + H+ (R00754, EC 1.1.1.1). Catalysed by alcohol dehydrogenase, propanol-preferring: IMW88_02540.
  (R)-S-Lactoylglutathione => (R)-Lactate. (R)-S-Lactoylglutathione + H2O <=> Glutathione + (R)-Lactate (R01736, EC 3.1.2.6). Catalysed by hydroxyacylglutathione hydrolase: IMW88_00915, IMW88_04165, IMW88_05425.

Modules complete in this genome:
  CAM (Crassulacean acid metabolism), dark (M00168)
  Pyruvate oxidation, pyruvate => acetyl-CoA (M00307)
